Organism: Phyllostachys edulis
Source: MosobambooCyc enzyme list, placed on PMN pathways by enzyme name (computationally predicted pathway/genome database)

Reaction steps:
1. IMP + H2O + NAD+ <=> XMP + NADH + H+ (EC 1.1.1.205)
   enzyme: inosine 5'-monophosphate dehydrogenase, encoded by PH02Gene23395, PH02Gene05900, PH02Gene10948, PH02Gene50314, PH02Gene08311, PH02Gene13464, PH02Gene49651, PH02Gene44003, PH02Gene25654, PH02Gene30556, PH02Gene51319
2. XMP + H2O + L-glutamine + ATP => 2 H+ + L-glutamate + GMP + diphosphate + AMP (EC 6.3.5.2)
   enzyme: xanthosine-5'-phosphate:L-glutamine amido-ligase (AMP-forming), encoded by PH02Gene42488
3. ATP + GMP <=> ADP + GDP (EC 2.7.4.8)
   enzyme: guanylate kinase, encoded by PH02Gene18108, PH02Gene43484, PH02Gene47879
4. ATP + GDP => ADP + GTP (EC 2.7.4.6)
   no enzyme is linked to this step in the database
5. GDP + a reduced thioredoxin => dGDP + an oxidized thioredoxin + H2O (EC 1.17.4.1)
   enzyme: ribonucleoside-diphosphate reductase, encoded by PH02Gene12711, PH02Gene38489, PH02Gene05828, PH02Gene28339, PH02Gene49208, PH02Gene49299, PH02Gene22105, PH02Gene23741, PH02Gene39848, PH02Gene20700, PH02Gene14791, PH02Gene34801, PH02Gene05280, PH02Gene17255, PH02Gene38839, PH02Gene50214, PH02Gene51437, PH02Gene22326, PH02Gene07299
6. ATP + dGDP => ADP + dGTP (EC 2.7.4.6)
   no enzyme is linked to this step in the database

Genes (34): PH02Gene23395, PH02Gene05900, PH02Gene10948, PH02Gene50314, PH02Gene08311, PH02Gene13464, PH02Gene49651, PH02Gene44003, PH02Gene25654, PH02Gene30556, PH02Gene51319, PH02Gene42488, PH02Gene18108, PH02Gene43484, PH02Gene47879, PH02Gene12711, PH02Gene38489, PH02Gene05828, PH02Gene28339, PH02Gene49208, PH02Gene49299, PH02Gene22105, PH02Gene23741, PH02Gene39848, PH02Gene20700, PH02Gene14791, PH02Gene34801, PH02Gene05280, PH02Gene17255, PH02Gene38839, PH02Gene50214, PH02Gene51437, PH02Gene22326, PH02Gene07299

Pathway name: superpathway of guanosine nucleotides de novo biosynthesis I

Identifier: PWY-7228
Pathway class: Purine Nucleotide De Novo Biosynthesis
Sub-pathways: guanosine deoxyribonucleotides de novo biosynthesis I; guanosine ribonucleotides de novo biosynthesis
Linked pathways: IMP -> Inosine-5'-phosphate Biosynthesis
Evidence in the reference record: computational
